Organism: Lysobacter antibioticus. Proteins placed by automatic annotation (unreviewed entries).

Sub-pathway: N-formimidoyl-L-glutamate from L-histidine
Step 2 of 3: urocanate hydratase (EC 4.2.1.49). Genes: hutU (LA76x_3811, A0A0S2FEK5)
  4-imidazolone-5-propanoate = trans-urocanate + H2O [RHEA:13101]
Step 3 of 3: imidazolonepropionase (EC 3.5.2.7). Genes: hutI (LA76x_3821, A0A0S2FEH3)
  4-imidazolone-5-propanoate + H2O = N-formimidoyl-L-glutamate [RHEA:23660]

Pathway: L-histidine degradation into L-glutamate (amino-acid degradation) in Lysobacter antibioticus.
